A KEGG organism pathway
Organism: Vreelandella neptunia ATCC BAA-805 (Prokaryotes > Bacteria > other Gammaproteobacteria > Vreelandella)
The steps and any description are KEGG's general ones. This genome's genes are matched to them by orthology.

Reaction sequence 1 (genes listed for only part of it):
1) Toluene => Benzyl alcohol. Reaction R02550. No gene is listed for this step.
2) Benzyl alcohol => Benzaldehyde. Benzyl alcohol + NAD+ <=> Benzaldehyde + NADH + H+ (R01763, EC 1.1.1.90). Catalysed by aryl-alcohol dehydrogenase: SR894_21700.
3) Benzaldehyde => Benzoate. Benzaldehyde + NAD+ + H2O <=> Benzoate + NADH + H+ (R01419, EC 1.2.1.28). Catalysed by benzaldehyde dehydrogenase (NAD): SR894_21640.

Further reactions:
  3-Cresol => 2,3-Dihydroxytoluene. 3-Cresol + Oxygen + NADPH + H+ <=> 2,3-Dihydroxytoluene + NADP+ + H2O (R03566, EC 1.14.13.7). Catalysed by phenol 2-monooxygenase (NADPH): SR894_19340.
  3-Hydroxybenzaldehyde => 3-Hydroxybenzoate. 3-Hydroxybenzaldehyde + NAD+ + H2O <=> 3-Hydroxybenzoate + NADH + H+ (R07667, EC 1.2.1.28). Catalysed by benzaldehyde dehydrogenase (NAD): SR894_21640.
  4-Hydroxybenzaldehyde => 4-Hydroxybenzoate. 4-Hydroxybenzaldehyde + NAD+ + H2O <=> 4-Hydroxybenzoate + NADH + H+ (R01293, EC 1.2.1.28). Catalysed by benzaldehyde dehydrogenase (NAD): SR894_21640.
  4-Methylcatechol => 3-Methyl-cis,cis-hexadienedioate. 4-Methylcatechol + Oxygen <=> 3-Methyl-cis,cis-hexadienedioate (R05299, EC 1.13.11.1). Catalysed by catechol 1,2-dioxygenase: catA (SR894_21520), catA (SR894_21550).
  3-Methyl-cis,cis-hexadienedioate => 4-Methylmuconolactone. 4-Methylmuconolactone <=> 3-Methyl-cis,cis-hexadienedioate (R05300, EC 5.5.1.1). Catalysed by muconate cycloisomerase: SR894_21560.
  3-Methyl-cis,cis-hexadienedioate <=> 3-Methylmuconolactone (R09229, EC 5.5.1.1). Catalysed by muconate cycloisomerase: SR894_21560.
  2-Chloro-5-methylmaleylacetate => 5-Methylmaleylacetate. 2-Chloro-5-methylmaleylacetate + NADH + H+ <=> 5-Methylmaleylacetate + NAD+ + Hydrochloric acid (R09223, EC 1.3.1.32). Catalysed by maleylacetate reductase: SR894_10050.
  5-Methylmaleylacetate => 2-Methyl-3-oxoadipate. 5-Methylmaleylacetate + NADH + H+ <=> 2-Methyl-3-oxoadipate + NAD+ (R09224, EC 1.3.1.32). Catalysed by maleylacetate reductase: SR894_10050.

The pathway described above: Toluene degradation - Vreelandella neptunia ATCC BAA-805
KEGG pathway hnp00623
Class: Metabolism > Xenobiotics biodegradation and metabolism
